# Cell wall organisation > cellulose > cellulose modification

Organism: Saccharum spontaneum
Source: MapMan bin assignment (PLAZA 5.0)

Cell wall organisation > cellulose > cellulose modification > class-B endo-1,4-beta-glucanase (5):
Sspon.04G0004150-3C Sspon.05G0010770-2B Sspon.05G0010770-3C Sspon.08G0010510-1P Sspon.08G0010510-1A

Cell wall organisation > cellulose > cellulose modification > class-C endo-1,4-beta-glucanase (9):
- Sspon.03G0024200-2C
- Sspon.07G0010900-2B
- Sspon.05G0001010-1P
- Sspon.07G0010900-1A
- Sspon.07G0010900-3D
- Sspon.07G0010920-1P
- Sspon.03G0024200-1A
- Sspon.05G0001010-1A
- Sspon.03G0024200-3D

Identifier: 21.1.3
Parent bin: Cell wall organisation > cellulose
Child terms with annotated genes: Cell wall organisation > cellulose > cellulose modification > class-B endo-1,4-beta-glucanase (5); Cell wall organisation > cellulose > cellulose modification > class-C endo-1,4-beta-glucanase (9)
